Organism: Mesorhizobium tamadayense. Proteins placed by automatic annotation (unreviewed entries).

Member: glucosamine-1-phosphate N-acetyltransferase (EC 2.3.1.157); UDP-N-acetylglucosamine diphosphorylase (EC 2.7.7.23). Genes: glmU (EH240_22680, A0A3P3FCQ7)
  alpha-D-glucosamine 1-phosphate + acetyl-CoA = N-acetyl-alpha-D-glucosamine 1-phosphate + CoA + H(+) [RHEA:13725]
  N-acetyl-alpha-D-glucosamine 1-phosphate + UTP + H(+) = UDP-N-acetyl-alpha-D-glucosamine + diphosphate [RHEA:13509]
Member: UDP-3-O-(3-hydroxymyristoyl)glucosamine N-acyltransferase (EC 2.3.1.191). Genes: lpxD (EH240_18580, A0A3P3FLM6)
  a UDP-3-O-[(3R)-3-hydroxyacyl]-alpha-D-glucosamine + a (3R)-hydroxyacyl-[ACP] = a UDP-2-N,3-O-bis[(3R)-3-hydroxyacyl]-alpha-D-glucosamine + holo-[ACP] + H(+) [RHEA:53836]

Pathway: LPS lipid A biosynthesis (bacterial outer membrane biogenesis) in Mesorhizobium tamadayense.
